16bestgem Dictyota dichotoma MALE: grixazone biosynthesis
Organism: Dictyota dichotoma
4 reactions and 9 genes.

reaction | equation | compartment | EC | gene rule | PMID
ASPARTATE-SEMIALDEHYDE-DEHYDROGENASE-RXN: L-Aspartate-4-semialdehyde:NADP+ oxidoreductase (phosphorylating) | L-aspartate 4-semialdehyde + phosphate + NADP+ <-> L-aspartyl-4-phosphate + NADPH + H+ | cytosol | - | D_dichotoma_M_contig2392_8157_1 | -
ASPARTATEKIN-RXN: ATP:L-aspartate 4-phosphotransferase | L-aspartate + ATP -> L-aspartyl-4-phosphate + ADP | cytosol | - | (D_dichotoma_M_contig93_20043_1) or (D_dichotoma_M_contig709_17987_1) or (D_dichotoma_M_contig2477_8505_1) or (D_dichotoma_M_contig2075_6686_1) or (D_dichotoma_M_contig3771_12560_1 and D_dichotoma_M_contig93_20043_1) or (D_dichotoma_M_contig2099_6820_1 and D_dichotoma_M_contig414_13518_1) | -
RXN-13868 | 2 3-amino-4-hydroxybenzaldehyde + N-acetyl-L-cysteine + 2 dioxygen -> grixazone A + 3 H2O + formate + H+ | cytosol | - | D_dichotoma_M_contig3308_11377_1 | -
RXN-15414: 3-amino-4-hydroxybenzoate:N-acetyl-L-cysteine:oxygen oxidoreductase | 2 3-amino-4-hydroxybenzoate + N-acetyl-L-cysteine + 2 dioxygen + H+ -> grixazone B + 4 H2O + CO2 | cytosol | - | D_dichotoma_M_contig3308_11377_1 | -